Pathway: Purine metabolism - Plasmodium vivax
KEGG pathway pvx00230
Organism: Plasmodium vivax (Eukaryotes > Protists > Alveolates > Apicomplexans)
Derived from the reference map by orthology, which does not show that the pathway is active here.
Class: Metabolism > Nucleotide metabolism

Guanine ribonucleotide biosynthesis, IMP => GDP,GTP (module M00050, complete in this genome)
1) IMP => Xanthosine 5'-phosphate. IMP + NAD+ + H2O <=> Xanthosine 5'-phosphate + NADH + H+ (R01130, EC 1.1.1.205). Catalysed by IMP dehydrogenase: PVX_099455.
2) Xanthosine 5'-phosphate => GMP. ATP + Xanthosine 5'-phosphate + Ammonia <=> AMP + Diphosphate + GMP (R01230, EC 6.3.5.2). Catalysed by GMP synthase (glutamine-hydrolysing): PVX_094850. Alternatively: ATP + Xanthosine 5'-phosphate + L-Glutamine + H2O <=> AMP + Diphosphate + GMP + L-Glutamate (R01231, EC 6.3.5.2). Catalysed by GMP synthase (glutamine-hydrolysing): PVX_094850.
3) GMP <=> GDP. ATP + GMP <=> ADP + GDP (R00332, EC 2.7.4.8). Catalysed by guanylate kinase: PVX_099895.
4) GDP <=> GTP. ATP + GDP <=> ADP + GTP (R00330, EC 2.7.4.6). Catalysed by nucleoside-diphosphate kinase: PVX_115285.

Adenine ribonucleotide biosynthesis, IMP => ADP,ATP (module M00049, complete in this genome)
1) IMP => N6-(1,2-Dicarboxyethyl)-AMP. GTP + IMP + L-Aspartate <=> GDP + Orthophosphate + N6-(1,2-Dicarboxyethyl)-AMP (R01135, EC 6.3.4.4). Catalysed by adenylosuccinate synthase: PVX_114710.
2) N6-(1,2-Dicarboxyethyl)-AMP => AMP. N6-(1,2-Dicarboxyethyl)-AMP <=> Fumarate + AMP (R01083, EC 4.3.2.2). Catalysed by adenylosuccinate lyase: PVX_003765.
3) AMP <=> ADP. ATP + AMP <=> 2 ADP (R00127, EC 2.7.4.3). Catalysed by adenylate kinase: PVX_094660, PVX_089735, PVX_089565; adenylate kinase: PVX_081255.
4) ADP <=> ATP. ATP + NDP <=> ADP + Nucleoside triphosphate (R00331, EC 2.7.4.6). Catalysed by nucleoside-diphosphate kinase: PVX_115285.

Deoxyribonucleotide biosynthesis, ADP/GDP/CDP/UDP => dATP/dGTP/dCTP/dUTP (module M00053, complete in this genome)
1) ADP => dADP. dADP + Thioredoxin disulfide + H2O <=> Thioredoxin + ADP (R02017, EC 1.17.4.1). Catalysed by ribonucleoside-diphosphate reductase subunit M1: PVX_084685; ribonucleoside-diphosphate reductase subunit M2: PVX_095010, PVX_086155.
2) dADP <=> dATP. ATP + dADP <=> ADP + dATP (R01137, EC 2.7.4.6). Catalysed by nucleoside-diphosphate kinase: PVX_115285.
3) New starting compound: GDP => dGDP. dGDP + Thioredoxin disulfide + H2O <=> GDP + Thioredoxin (R02019, EC 1.17.4.1). Catalysed by ribonucleoside-diphosphate reductase subunit M1: PVX_084685; ribonucleoside-diphosphate reductase subunit M2: PVX_095010, PVX_086155.
4) dGDP <=> dGTP. ATP + dGDP <=> ADP + dGTP (R01857, EC 2.7.4.6). Catalysed by nucleoside-diphosphate kinase: PVX_115285.
5) New starting compound: CDP => dCDP. dCDP + Thioredoxin disulfide + H2O <=> Thioredoxin + CDP (R02024, EC 1.17.4.1). Catalysed by ribonucleoside-diphosphate reductase subunit M1: PVX_084685; ribonucleoside-diphosphate reductase subunit M2: PVX_095010, PVX_086155.
6) dCDP => dCTP. ATP + dCDP <=> ADP + dCTP (R02326, EC 2.7.4.6). Catalysed by nucleoside-diphosphate kinase: PVX_115285.
7) New starting compound: UDP => dUDP. dUDP + Thioredoxin disulfide + H2O <=> Thioredoxin + UDP (R02018, EC 1.17.4.1). Catalysed by ribonucleoside-diphosphate reductase subunit M1: PVX_084685; ribonucleoside-diphosphate reductase subunit M2: PVX_095010, PVX_086155.
8) dUDP => dUTP. ATP + dUDP <=> ADP + dUTP (R02331, EC 2.7.4.6). Catalysed by nucleoside-diphosphate kinase: PVX_115285.

Further reactions
1-(5'-Phosphoribosyl)-5-amino-4-(N-succinocarboxamide)-imidazole <=> 1-(5'-Phosphoribosyl)-5-amino-4-imidazolecarboxamide. 1-(5'-Phosphoribosyl)-5-amino-4-(N-succinocarboxamide)-imidazole <=> Fumarate + 1-(5'-Phosphoribosyl)-5-amino-4-imidazolecarboxamide (R04559, EC 4.3.2.2). Catalysed by adenylosuccinate lyase: PVX_003765.
AMP => IMP. AMP + H2O <=> IMP + Ammonia (R00181, EC 3.5.4.6). Catalysed by AMP deaminase: PVX_082415.
IMP => Inosine. IMP + H2O <=> Inosine + Orthophosphate (R01126, EC 3.1.3.99, 3.1.3.-). Catalysed by IMP and pyridine-specific 5'-nucleotidase: PVX_084340.
Adenosine => Inosine. Adenosine + H2O <=> Inosine + Ammonia (R01560, EC 3.5.4.4). Catalysed by adenosine deaminase: PVX_111245.
Allantoate <=> Urea. Allantoate + H2O <=> (S)-Ureidoglycolate + Urea (R02422, EC 3.5.3.4). Catalysed by allantoicase: PVX_118465.
D-Ribose 5-phosphate => 5-Phospho-alpha-D-ribose 1-diphosphate. ATP + D-Ribose 5-phosphate <=> AMP + 5-Phospho-alpha-D-ribose 1-diphosphate (R01049, EC 2.7.6.1). Catalysed by ribose-phosphate pyrophosphokinase: PVX_116620, PVX_116490.
Hypoxanthine => IMP. IMP + Diphosphate <=> Hypoxanthine + 5-Phospho-alpha-D-ribose 1-diphosphate (R01132, EC 2.4.2.8). Catalysed by hypoxanthine phosphoribosyltransferase: PVX_094840.
dAMP <=> dADP. ATP + dAMP <=> ADP + dADP (R01547, EC 2.7.4.3). Catalysed by adenylate kinase: PVX_094660, PVX_089735, PVX_089565; adenylate kinase: PVX_081255.
Deoxyadenosine => Deoxyinosine. Deoxyadenosine + H2O <=> Deoxyinosine + Ammonia (R02556, EC 3.5.4.4). Catalysed by adenosine deaminase: PVX_111245.
Xanthine => Xanthosine 5'-phosphate. Xanthosine 5'-phosphate + Diphosphate <=> Xanthine + 5-Phospho-alpha-D-ribose 1-diphosphate (R02142, EC 2.4.2.8). Catalysed by hypoxanthine phosphoribosyltransferase: PVX_094840.
P1,P4-Bis(5'-adenosyl)tetraphosphate => ATP. P1,P4-Bis(5'-adenosyl)tetraphosphate + H2O <=> ATP + AMP (R00184, EC 3.6.1.17). Catalysed by bis(5'-nucleosidyl)-tetraphosphatase: PVX_080215.
3',5'-Cyclic AMP => AMP. 3',5'-Cyclic AMP + H2O <=> AMP (R00191, EC 3.1.4.17, 3.1.4.53). Catalysed by 3',5'-cyclic-nucleotide phosphodiesterase: PVX_116945, PVX_122885, PVX_084505; cAMP-specific phosphodiesterase 4: PVX_122890.
Guanine => GMP. GMP + Diphosphate <=> Guanine + 5-Phospho-alpha-D-ribose 1-diphosphate (R01229, EC 2.4.2.8). Catalysed by hypoxanthine phosphoribosyltransferase: PVX_094840.
dGTP => dGMP. dGTP + H2O <=> dGMP + Diphosphate (R01855, EC 3.6.1.-). Catalysed by XTP/dITP diphosphohydrolase: PVX_096292.
dGMP <=> dGDP. ATP + dGMP <=> ADP + dGDP (R02090, EC 2.7.4.8). Catalysed by guanylate kinase: PVX_099895.
N6-Succino-2-amino-2'-deoxyadenylate => dZMP. N6-Succino-2-amino-2'-deoxyadenylate <=> dZMP + Fumarate (R12851, EC 4.3.2.2). Catalysed by adenylosuccinate lyase: PVX_003765.
dZMP => dZDP. dZMP + ATP <=> dZDP + ADP (R12852, EC 2.7.4.8). Catalysed by guanylate kinase: PVX_099895.
dZDP => dZTP. dZDP + ATP <=> dZTP + ADP (R12853, EC 2.7.4.6). Catalysed by nucleoside-diphosphate kinase: PVX_115285.
Guanosine 3'-diphosphate 5'-triphosphate <=> Guanosine 3',5'-bis(diphosphate). Guanosine 3'-diphosphate 5'-triphosphate + H2O <=> Guanosine 3',5'-bis(diphosphate) + Orthophosphate (R03409, EC 3.6.1.11). Catalysed by exopolyphosphatase: PVX_086330.
GTP => 3',5'-Cyclic GMP. GTP <=> 3',5'-Cyclic GMP + Diphosphate (R00434, EC 4.6.1.2). Catalysed by guanylate cyclase, other: PVX_114990.
3',5'-Cyclic GMP => GMP. 3',5'-Cyclic GMP + H2O <=> GMP (R01234, EC 3.1.4.17). Catalysed by 3',5'-cyclic-nucleotide phosphodiesterase: PVX_116945, PVX_122885, PVX_084505.
GTP => P1,P4-Bis(5'-guanosyl) tetraphosphate. P1,P4-Bis(5'-guanosyl) tetraphosphate + H2O <=> GTP + GMP (R01232, EC 3.6.1.17). Catalysed by bis(5'-nucleosidyl)-tetraphosphatase: PVX_080215.
P1,P3-Bis(5'-adenosyl) triphosphate => ADP. P1,P3-Bis(5'-adenosyl) triphosphate + H2O <=> ADP + AMP (R00187, EC 3.6.1.29). Catalysed by bis(5'-adenosyl)-triphosphatase: PVX_084695.
IDP <=> ITP. ATP + IDP <=> ADP + ITP (R00722, EC 2.7.4.6). Catalysed by nucleoside-diphosphate kinase: PVX_115285.
ITP => IMP. ITP + H2O <=> IMP + Diphosphate (R00720, EC 3.6.1.66). Catalysed by XTP/dITP diphosphohydrolase: PVX_096292.
alpha-D-Ribose 1-phosphate <=> D-Ribose 5-phosphate (R01057, EC 5.4.2.2). Catalysed by phosphoglucomutase: PVX_094845.
P1,P4-Bis(5'-xanthosyl) tetraphosphate => XTP. P1,P4-Bis(5'-xanthosyl) tetraphosphate + H2O <=> XTP + Xanthosine 5'-phosphate (R02805, EC 3.6.1.17). Catalysed by bis(5'-nucleosidyl)-tetraphosphatase: PVX_080215.
XTP => Xanthosine 5'-phosphate. XTP + H2O <=> Xanthosine 5'-phosphate + Diphosphate (R02720, EC 3.6.1.66). Catalysed by XTP/dITP diphosphohydrolase: PVX_096292.
dIDP <=> dITP. ATP + dIDP <=> ADP + dITP (R03530, EC 2.7.4.6). Catalysed by nucleoside-diphosphate kinase: PVX_115285.
dITP => 2'-Deoxyinosine 5'-phosphate. dITP + H2O <=> 2'-Deoxyinosine 5'-phosphate + Diphosphate (R03531, EC 3.6.1.66). Catalysed by XTP/dITP diphosphohydrolase: PVX_096292.

Compounds on the reference map, across all species
ATP; ADP; CO2; Ammonia; AMP; GDP; Glycine; DNA; GTP; RNA; Glyoxylate; 3'-Phosphoadenylyl sulfate; Adenosine 3',5'-bisphosphate; Sulfate; L-Glutamine; ITP; Urea; IDP; D-Ribose 5-phosphate; 5-Phospho-alpha-D-ribose 1-diphosphate; IMP; dATP; GMP; Adenine; Carbamoyl phosphate; dADP; Oxalate; Adenosine; Adenylyl sulfate; Guanine; Hypoxanthine; dGTP; HCO3-; Inosine; ADP-ribose; Deoxyguanosine; dAMP; dGDP; dGMP; Urate; Xanthine; Guanosine; Allantoate; Deoxyadenosine; 3',5'-Cyclic AMP; (S)-Ureidoglycolate; alpha-D-Ribose 1-phosphate; Xanthosine 5'-phosphate; XTP; Oxalureate; 3',5'-Cyclic GMP; Guanosine 3',5'-bis(diphosphate); P1,P4-Bis(5'-adenosyl)tetraphosphate; P1,P4-Bis(5'-guanosyl) tetraphosphate; dIDP; dITP; 3'-AMP; Oxamate; Xanthosine; (S)-Ureidoglycine; (R)(-)-Allantoin; (S)-Allantoin; 2',3'-Cyclic AMP; N-Formiminoglycine; 5-Phosphoribosylamine; Aminoimidazole ribotide; Adenosine tetraphosphate; Inosine 5'-tetraphosphate; N6-(1,2-Dicarboxyethyl)-AMP; 5'-Phosphoribosylglycinamide; 5-Amino-4-imidazolecarboxyamide; 5'-Phosphoribosyl-N-formylglycinamide; P1,P4-Bis(5'-xanthosyl) tetraphosphate; Guanosine 3'-diphosphate 5'-triphosphate; 2-(Formamido)-N1-(5'-phosphoribosyl)acetamidine; 1-(5'-Phosphoribosyl)-5-amino-4-imidazolecarboxamide; 1-(5'-Phosphoribosyl)-5-formamido-4-imidazolecarboxamide; 1-(5-Phospho-D-ribosyl)-5-amino-4-imidazolecarboxylate; 1-(5'-Phosphoribosyl)-5-amino-4-(N-succinocarboxamide)-imidazole; 5-Aminoimidazole; Deoxyinosine; Urate-3-ribonucleoside; 5-Ureido-4-imidazole carboxylate; 5-Amino-4-imidazole carboxylate; Acetyl adenylate; Guanosine 3'-phosphate; 2',3'-Cyclic GMP; Imidazolone; 2'-Deoxyinosine 5'-phosphate; P1,P3-Bis(5'-adenosyl) triphosphate; 5'-Benzoylphosphoadenosine; 5'-Butyrylphosphoinosine; 5-Hydroxyisourate; 5-Hydroxy-2-oxo-4-ureido-2,5-dihydro-1H-imidazole-5-carboxylate; 5-Carboxyamino-1-(5-phospho-D-ribosyl)imidazole; N6-Succino-2-amino-2'-deoxyadenylate; dZMP; dZDP; dZTP; 8-Hydroxyadenine; 2,8-Dihydroxyadenine

Modules complete in this genome
Adenine ribonucleotide biosynthesis, IMP => ADP,ATP (M00049)
Guanine ribonucleotide biosynthesis, IMP => GDP,GTP (M00050)
Deoxyribonucleotide biosynthesis, ADP/GDP/CDP/UDP => dATP/dGTP/dCTP/dUTP (M00053)
PRPP biosynthesis, ribose-5P => PRPP (M00005)

Related pathways
Pentose phosphate pathway; Arginine biosynthesis; Alanine, aspartate and glutamate metabolism; Glycine, serine and threonine metabolism; Glyoxylate and dicarboxylate metabolism; Thiamine metabolism; Riboflavin metabolism; Folate biosynthesis
